MapMan bin: Nucleotide metabolism > pyrimidines > de novo biosynthesis > carbamoyl phosphate synthetase heterodimer
Species: Davidia involucrata
Database: MapMan bin assignment (PLAZA 5.0)
Identifier: 6.2.1.1
Parent bin: Nucleotide metabolism > pyrimidines > de novo biosynthesis
Child terms with annotated genes: Nucleotide metabolism > pyrimidines > de novo biosynthesis > carbamoyl phosphate synthetase heterodimer > large subunit (1); Nucleotide metabolism > pyrimidines > de novo biosynthesis > carbamoyl phosphate synthetase heterodimer > small subunit (2)

Nucleotide metabolism > pyrimidines > de novo biosynthesis > carbamoyl phosphate synthetase heterodimer > large subunit (1):
- Dinv32798

Nucleotide metabolism > pyrimidines > de novo biosynthesis > carbamoyl phosphate synthetase heterodimer > small subunit (2):
Dinv05184, Dinv09929
